Organism: Tengunoibacter tsumagoiensis. Proteins placed by automatic annotation (unreviewed entries).

Sub-pathway: protoheme from protoporphyrin-IX
Step 1 of 1: protoporphyrin ferrochelatase (EC 4.98.1.1); coproporphyrin ferrochelatase (EC 4.99.1.9). Genes: hemH (KTT_07840, A0A401ZVJ0)
  heme b + 2 H(+) = protoporphyrin IX + Fe(2+) [RHEA:22584]
  Fe-coproporphyrin III + 2 H(+) = coproporphyrin III + Fe(2+) [RHEA:49572]

Pathway: protoheme biosynthesis (porphyrin-containing compound metabolism) in Tengunoibacter tsumagoiensis.
